Organism: Gonium pectorale. Proteins placed by automatic annotation (unreviewed entries).

Sub-pathway: XMP from IMP
Step 1 of 1: IMP dehydrogenase (EC 1.1.1.205). Genes: GPECTOR_11g249 (A0A150GPP7)
  IMP + NAD(+) + H2O = XMP + NADH + H(+) [RHEA:11708]

Pathway: XMP biosynthesis via de novo pathway (purine metabolism) in Gonium pectorale.
